Organism: Mollisia scopiformis. Proteins placed by automatic annotation (unreviewed entries).

Sub-pathway: D-glucuronate from myo-inositol
Step 1 of 1: inositol oxygenase (EC 1.13.99.1). Genes: LY89DRAFT_637052 (A0A194XR55), LY89DRAFT_571771 (A0A194XXI0)
  myo-inositol + O2 = D-glucuronate + H2O + H(+) [RHEA:23696]

Pathway: myo-inositol degradation into D-glucuronate (polyol metabolism) in Mollisia scopiformis.
